Molybdopterin biosynthesis in Extensimonas vulgaris

Class: Cofactor biosynthesis. Proteins placed by automatic annotation (unreviewed entries).

Member: molybdopterin synthase (EC 2.8.1.12). Genes: DFR45_104139 (A0A369AK76)
  2 [molybdopterin-synthase sulfur-carrier protein]-C-terminal-Gly-aminoethanethioate + cyclic pyranopterin phosphate + H2O = molybdopterin + 2 [molybdopterin-synthase sulfur-carrier protein]-C-terminal Gly-Gly + 2 H(+) [RHEA:26333]
Member: molybdopterin adenylyltransferase (EC 2.7.7.75). Genes: DFR45_101425 (A0A369ARQ8)
  molybdopterin + ATP + H(+) = adenylyl-molybdopterin + diphosphate [RHEA:31331]
Member: molybdopterin molybdotransferase (EC 2.10.1.1). Genes: DFR45_10825 (A0A369AHF0)
  adenylyl-molybdopterin + molybdate = Mo-molybdopterin + AMP + H(+) [RHEA:35047]
Member: GTP 3',8-cyclase (EC 4.1.99.22). Genes: moaA (DFR45_101216, A0A369ATL7)
  GTP + AH2 + S-adenosyl-L-methionine = (8S)-3',8-cyclo-7,8-dihydroguanosine 5'-triphosphate + 5'-deoxyadenosine + L-methionine + A + H(+) [RHEA:49576]
Member: cyclic pyranopterin monophosphate synthase (EC 4.6.1.17). Genes: moaC (DFR45_10647, A0A369AIF4)
  (8S)-3',8-cyclo-7,8-dihydroguanosine 5'-triphosphate = cyclic pyranopterin phosphate + diphosphate [RHEA:49580]
